Organism: Vairimorpha ceranae. Proteins placed by automatic annotation (unreviewed entries).

Other members. Genes: AAJ76_560004060 (A0A0F9WAG8), AAJ76_2800043049 (A0A0F9WCK4), AAJ76_730002310 (A0A0F9WN42), AAJ76_2500031895 (A0A0F9YRS1), AAJ76_30003392 (A0A0F9ZGK1)

Pathway: protein ubiquitination (protein modification) in Vairimorpha ceranae.
